CDP-diacylglycerol biosynthesis in Roseivivax jejudonensis

Class: Phospholipid metabolism. Proteins placed by automatic annotation (unreviewed entries).

Sub-pathway: CDP-diacylglycerol from sn-glycerol 3-phosphate
Step 1 of 3: glycerol-3-phosphate 1-O-acyltransferase (EC 2.3.1.15). Genes: plsB (ROJ8625_03022, A0A1X6ZS57)
  sn-glycerol 3-phosphate + an acyl-CoA = a 1-acyl-sn-glycero-3-phosphate + CoA [RHEA:15325]
Step 3 of 3: phosphatidate cytidylyltransferase (EC 2.7.7.41). Genes: cdsA (ROJ8625_01423, A0A1X6YUC6)
  a 1,2-diacyl-sn-glycero-3-phosphate + CTP + H(+) = a CDP-1,2-diacyl-sn-glycerol + diphosphate [RHEA:16229]
